A KEGG organism pathway
Organism: Epinephelus lanceolatus (giant grouper) (Eukaryotes > Animals > Fishes > other Teleostei)
Genes are placed on KEGG's reference pathway by orthology. The organism may not use every step.

Reactions
- 2-Oxo-3-hydroxy-4-phosphobutanoate <=> O-Phospho-4-hydroxy-L-threonine. O-Phospho-4-hydroxy-L-threonine + 2-Oxoglutarate <=> 2-Oxo-3-hydroxy-4-phosphobutanoate + L-Glutamate (R05085, EC 2.6.1.52). Catalysed by phosphoserine aminotransferase: psat1 (117252251).
- Pyridoxine phosphate => Pyridoxal phosphate. Pyridoxine phosphate + Oxygen <=> Hydrogen peroxide + Pyridoxal phosphate (R00278, EC 1.4.3.5). Catalysed by pyridoxamine 5'-phosphate oxidase: pnpo (117247604).
- Pyridoxal phosphate => Pyridoxal. Pyridoxal phosphate + H2O <=> Pyridoxal + Orthophosphate (R00173, EC 3.1.3.74). Catalysed by pyridoxal phosphatase: pdxp (117252978); pyridoxal phosphate phosphatase PHOSPHO2: phospho2 (117269183).
- Pyridoxal => 4-Pyridoxate. Pyridoxal + Oxygen + H2O <=> 4-Pyridoxate + Hydrogen peroxide (R01709, EC 1.2.3.1). Catalysed by aldehyde oxidase: aox6 (117249798).
- Pyridoxine <=> Pyridoxal. Pyridoxine + Oxygen <=> Pyridoxal + Hydrogen peroxide (R01711, EC 1.4.3.5). Catalysed by pyridoxamine 5'-phosphate oxidase: pnpo.
- Pyridoxine phosphate => Pyridoxine. Pyridoxine + Orthophosphate <=> Pyridoxine phosphate + H2O (R01911, EC 3.1.3.74). Catalysed by pyridoxal phosphatase: pdxp; pyridoxal phosphate phosphatase PHOSPHO2: phospho2.
- Pyridoxamine phosphate => Pyridoxal phosphate. Pyridoxamine phosphate + H2O + Oxygen <=> Pyridoxal phosphate + Ammonia + Hydrogen peroxide (R00277, EC 1.4.3.5). Catalysed by pyridoxamine 5'-phosphate oxidase: pnpo.
- Pyridoxamine <=> Pyridoxal. Pyridoxamine + H2O + Oxygen <=> Pyridoxal + Ammonia + Hydrogen peroxide (R01710, EC 1.4.3.5). Catalysed by pyridoxamine 5'-phosphate oxidase: pnpo.
- Pyridoxamine phosphate => Pyridoxamine. Pyridoxamine + Orthophosphate <=> Pyridoxamine phosphate + H2O (R02494, EC 3.1.3.74). Catalysed by pyridoxal phosphatase: pdxp; pyridoxal phosphate phosphatase PHOSPHO2: phospho2.

Name of this pathway: Vitamin B6 metabolism - Epinephelus lanceolatus (giant grouper)
KEGG pathway ely00750
Class: Metabolism > Metabolism of cofactors and vitamins
